Organism: Lotus japonicus
Source: MapMan bin assignment (MapMan store resource 543)

Genes assigned to this bin (1):
- lotjagi4g1v0039500

MapMan bin: Nucleotide metabolism > pyrimidines > catabolism > beta-ureidopropionase (PYD3)
Identifier: 6.2.4.5
Parent bin: Nucleotide metabolism > pyrimidines > catabolism
